One subsystem of EMBL GEMs Sandaracinus amylolyticus DSM 53668, a genome-scale metabolic model of Sandaracinus amylolyticus DSM 53668: 4 reactions and 4 genes.
The model file names no subsystems; reactions are grouped by the subsystem or pathway that their identifiers have in BiGG, VMH, KEGG or MetaCyc, so a group may be only a fragment of its pathway.

- AMP + Inorganic triphosphate <=> ADP + Diphosphate in the cytosol. Adenylate kinase (Inorganic triphosphate) (EC 2.7.4.3), encoded by WP_053237571.1.
- CMP + H+ + H2O => Ammonium + UMP in the cytosol. CMP deaminase (EC 3.5.4.12), encoded by WP_053237728.1.
- ATP + Ammonium + UTP => ADP + CTP + 2 H+ + Phosphate in the cytosol. CTP synthase  NH3 (EC 6.3.4.2), encoded by WP_053232989.1.
- H+ + H2O + 5-Methylcytosine <=> Ammonium + Thymine in the cytosol. 5-Methylcytosine aminohydrolase (EC 3.5.4.1), encoded by WP_083458452.1.

Subsystem: Nucleotide Metabolism